Organism: Eucalyptus grandis
Source: MapMan bin assignment (PLAZA 5.0)

Genes assigned to this bin (1):
- LOC104441932 (uncharacterized LOC104441932)

MapMan bin: Protein homeostasis > ubiquitin-proteasome system > membrane-associated protein degradation > ER-associated protein degradation (ERAD) > HRD1 E3 ubiquitin ligase complex > associated plant-specific component PAWH
Identifier: 19.2.4.2.1.6
Parent bin: Protein homeostasis > ubiquitin-proteasome system > membrane-associated protein degradation > ER-associated protein degradation (ERAD) > HRD1 E3 ubiquitin ligase complex
